Creatine biosynthesis in Stylophora pistillata

Class: Amine and polyamine biosynthesis. Proteins placed by automatic annotation (unreviewed entries).

Sub-pathway: creatine from L-arginine and glycine
Step 1 of 2: glycine amidinotransferase (EC 2.1.4.1). Genes: gatm (AWC38_SpisGene13847, A0A2B4RZI5)
  L-arginine + glycine = guanidinoacetate + L-ornithine [RHEA:13201]
